Pathway: Fatty acid biosynthesis - Leuconostoc citreum
KEGG pathway lci00061
Organism: Leuconostoc citreum (Prokaryotes > Bacteria > Bacilli > Leuconostoc)
Projected from a reference pathway through KEGG orthologs, so not all of it need apply to this organism.
Class: Metabolism > Lipid metabolism

Fatty acid biosynthesis, elongation (module M00083, complete in this genome)
1) Acetyl-[acyl-carrier protein] + Malonyl-[acyl-carrier protein] => Acetoacetyl-[acp]. Acetyl-[acyl-carrier protein] + Malonyl-[acyl-carrier protein] <=> Acetoacetyl-[acp] + CO2 + Acyl-carrier protein (R04355, EC 2.3.1.179). Catalysed by 3-oxoacyl-[acyl-carrier-protein] synthase II: fabF (LCK_00306).
2) Acetoacetyl-[acp] <=> (3R)-3-Hydroxybutanoyl-[acyl-carrier protein]. (3R)-3-Hydroxybutanoyl-[acyl-carrier protein] + NADP+ <=> Acetoacetyl-[acp] + NADPH + H+ (R04533, EC 1.1.1.100). Catalysed by 3-oxoacyl-[acyl-carrier protein] reductase: LCK_00305, LCK_00746, LCK_01398.
3) (3R)-3-Hydroxybutanoyl-[acyl-carrier protein] <=> But-2-enoyl-[acyl-carrier protein]. (3R)-3-Hydroxybutanoyl-[acyl-carrier protein] <=> But-2-enoyl-[acyl-carrier protein] + H2O (R04428, EC 4.2.1.59). Catalysed by 3-hydroxyacyl-[acyl-carrier-protein] dehydratase: fabZ1 (LCK_00299), fabZ2 (LCK_00308).
4) But-2-enoyl-[acyl-carrier protein] <=> Butyryl-[acp]. Butyryl-[acp] + NAD+ <=> But-2-enoyl-[acyl-carrier protein] + NADH + H+ (R04429, EC 1.3.1.9). Catalysed by enoyl-[acyl-carrier protein] reductase I: fabI (LCK_00827); enoyl-[acyl-carrier protein] reductase II: LCK_00303. Alternatively: Butyryl-[acp] + NADP+ <=> But-2-enoyl-[acyl-carrier protein] + NADPH + H+ (R04430, EC 1.3.1.10). Catalysed by enoyl-[acyl-carrier protein] reductase I: fabI.
5) Butyryl-[acp] + Malonyl-[acyl-carrier protein] => 3-Oxohexanoyl-[acp]. Butyryl-[acp] + Malonyl-[acyl-carrier protein] <=> 3-Oxohexanoyl-[acp] + CO2 + Acyl-carrier protein (R04952, EC 2.3.1.179). Catalysed by 3-oxoacyl-[acyl-carrier-protein] synthase II: fabF.
6) 3-Oxohexanoyl-[acp] <=> (3R)-3-Hydroxyhexanoyl-[acyl-carrier protein]. (3R)-3-Hydroxyhexanoyl-[acyl-carrier protein] + NADP+ <=> 3-Oxohexanoyl-[acp] + NADPH + H+ (R04953, EC 1.1.1.100). Catalysed by 3-oxoacyl-[acyl-carrier protein] reductase: LCK_00305, LCK_00746, LCK_01398.
7) (3R)-3-Hydroxyhexanoyl-[acyl-carrier protein] <=> trans-Hex-2-enoyl-[acp]. (3R)-3-Hydroxyhexanoyl-[acyl-carrier protein] <=> trans-Hex-2-enoyl-[acp] + H2O (R04954, EC 4.2.1.59). Catalysed by 3-hydroxyacyl-[acyl-carrier-protein] dehydratase: fabZ1, fabZ2.
8) trans-Hex-2-enoyl-[acp] <=> Hexanoyl-[acp]. Hexanoyl-[acp] + NAD+ <=> trans-Hex-2-enoyl-[acp] + NADH + H+ (R04955, EC 1.3.1.9). Catalysed by enoyl-[acyl-carrier protein] reductase I: fabI; enoyl-[acyl-carrier protein] reductase II: LCK_00303. Alternatively: Hexanoyl-[acp] + NADP+ <=> trans-Hex-2-enoyl-[acp] + NADPH + H+ (R04956, EC 1.3.1.10). Catalysed by enoyl-[acyl-carrier protein] reductase I: fabI.
9) Hexanoyl-[acp] + Malonyl-[acyl-carrier protein] => 3-Oxooctanoyl-[acp]. Hexanoyl-[acp] + Malonyl-[acyl-carrier protein] <=> 3-Oxooctanoyl-[acp] + CO2 + Acyl-carrier protein (R04957, EC 2.3.1.179). Catalysed by 3-oxoacyl-[acyl-carrier-protein] synthase II: fabF.
10) 3-Oxooctanoyl-[acp] <=> (3R)-3-Hydroxyoctanoyl-[acyl-carrier protein]. (3R)-3-Hydroxyoctanoyl-[acyl-carrier protein] + NADP+ <=> 3-Oxooctanoyl-[acp] + NADPH + H+ (R04536, EC 1.1.1.100). Catalysed by 3-oxoacyl-[acyl-carrier protein] reductase: LCK_00305, LCK_00746, LCK_01398.
11) (3R)-3-Hydroxyoctanoyl-[acyl-carrier protein] <=> trans-Oct-2-enoyl-[acp]. (3R)-3-Hydroxyoctanoyl-[acyl-carrier protein] <=> trans-Oct-2-enoyl-[acp] + H2O (R04537, EC 4.2.1.59). Catalysed by 3-hydroxyacyl-[acyl-carrier-protein] dehydratase: fabZ1, fabZ2.
12) trans-Oct-2-enoyl-[acp] <=> Octanoyl-[acp]. Octanoyl-[acp] + NAD+ <=> trans-Oct-2-enoyl-[acp] + NADH + H+ (R04958, EC 1.3.1.9). Catalysed by enoyl-[acyl-carrier protein] reductase I: fabI; enoyl-[acyl-carrier protein] reductase II: LCK_00303. Alternatively: Octanoyl-[acp] + NADP+ <=> trans-Oct-2-enoyl-[acp] + NADPH + H+ (R04959, EC 1.3.1.10). Catalysed by enoyl-[acyl-carrier protein] reductase I: fabI.
13) Octanoyl-[acp] + Malonyl-[acyl-carrier protein] => 3-Oxodecanoyl-[acp]. Octanoyl-[acp] + Malonyl-[acyl-carrier protein] <=> 3-Oxodecanoyl-[acp] + CO2 + Acyl-carrier protein (R04960, EC 2.3.1.179). Catalysed by 3-oxoacyl-[acyl-carrier-protein] synthase II: fabF.
14) 3-Oxodecanoyl-[acp] <=> (3R)-3-Hydroxydecanoyl-[acyl-carrier protein]. (3R)-3-Hydroxydecanoyl-[acyl-carrier protein] + NADP+ <=> 3-Oxodecanoyl-[acp] + NADPH (R04534, EC 1.1.1.100). Catalysed by 3-oxoacyl-[acyl-carrier protein] reductase: LCK_00305, LCK_00746, LCK_01398.
15) (3R)-3-Hydroxydecanoyl-[acyl-carrier protein] <=> trans-Dec-2-enoyl-[acp]. (3R)-3-Hydroxydecanoyl-[acyl-carrier protein] <=> trans-Dec-2-enoyl-[acp] + H2O (R04535, EC 4.2.1.59). Catalysed by 3-hydroxyacyl-[acyl-carrier-protein] dehydratase: fabZ1, fabZ2.
16) trans-Dec-2-enoyl-[acp] <=> Decanoyl-[acp]. Decanoyl-[acp] + NAD+ <=> trans-Dec-2-enoyl-[acp] + NADH + H+ (R04961, EC 1.3.1.9). Catalysed by enoyl-[acyl-carrier protein] reductase I: fabI; enoyl-[acyl-carrier protein] reductase II: LCK_00303. Alternatively: Decanoyl-[acp] + NADP+ <=> trans-Dec-2-enoyl-[acp] + NADPH + H+ (R04962, EC 1.3.1.10). Catalysed by enoyl-[acyl-carrier protein] reductase I: fabI.
17) Decanoyl-[acp] + Malonyl-[acyl-carrier protein] => 3-Oxododecanoyl-[acp]. Decanoyl-[acp] + Malonyl-[acyl-carrier protein] <=> 3-Oxododecanoyl-[acp] + CO2 + Acyl-carrier protein (R04963, EC 2.3.1.179). Catalysed by 3-oxoacyl-[acyl-carrier-protein] synthase II: fabF.
18) 3-Oxododecanoyl-[acp] <=> (3R)-3-Hydroxydodecanoyl-[acyl-carrier protein]. (3R)-3-Hydroxydodecanoyl-[acyl-carrier protein] + NADP+ <=> 3-Oxododecanoyl-[acp] + NADPH + H+ (R04964, EC 1.1.1.100). Catalysed by 3-oxoacyl-[acyl-carrier protein] reductase: LCK_00305, LCK_00746, LCK_01398.
19) (3R)-3-Hydroxydodecanoyl-[acyl-carrier protein] <=> trans-Dodec-2-enoyl-[acp]. (3R)-3-Hydroxydodecanoyl-[acyl-carrier protein] <=> trans-Dodec-2-enoyl-[acp] + H2O (R04965, EC 4.2.1.59). Catalysed by 3-hydroxyacyl-[acyl-carrier-protein] dehydratase: fabZ1, fabZ2.
20) trans-Dodec-2-enoyl-[acp] <=> Dodecanoyl-[acyl-carrier protein]. Dodecanoyl-[acyl-carrier protein] + NAD+ <=> trans-Dodec-2-enoyl-[acp] + NADH + H+ (R04724, EC 1.3.1.9). Catalysed by enoyl-[acyl-carrier protein] reductase I: fabI; enoyl-[acyl-carrier protein] reductase II: LCK_00303. Alternatively: Dodecanoyl-[acyl-carrier protein] + NADP+ <=> trans-Dodec-2-enoyl-[acp] + NADPH + H+ (R04725, EC 1.3.1.10). Catalysed by enoyl-[acyl-carrier protein] reductase I: fabI.
21) Dodecanoyl-[acyl-carrier protein] + Malonyl-[acyl-carrier protein] => 3-Oxotetradecanoyl-[acp]. Dodecanoyl-[acyl-carrier protein] + Malonyl-[acyl-carrier protein] <=> 3-Oxotetradecanoyl-[acp] + CO2 + Acyl-carrier protein (R04726, EC 2.3.1.179). Catalysed by 3-oxoacyl-[acyl-carrier-protein] synthase II: fabF.
22) 3-Oxotetradecanoyl-[acp] <=> (3R)-3-Hydroxytetradecanoyl-[acyl-carrier protein]. (3R)-3-Hydroxytetradecanoyl-[acyl-carrier protein] + NADP+ <=> 3-Oxotetradecanoyl-[acp] + NADPH + H+ (R04566, EC 1.1.1.100). Catalysed by 3-oxoacyl-[acyl-carrier protein] reductase: LCK_00305, LCK_00746, LCK_01398.
23) (3R)-3-Hydroxytetradecanoyl-[acyl-carrier protein] <=> trans-Tetradec-2-enoyl-[acp]. (3R)-3-Hydroxytetradecanoyl-[acyl-carrier protein] <=> trans-Tetradec-2-enoyl-[acp] + H2O (R04568, EC 4.2.1.59). Catalysed by 3-hydroxyacyl-[acyl-carrier-protein] dehydratase: fabZ1, fabZ2.
24) trans-Tetradec-2-enoyl-[acp] <=> Tetradecanoyl-[acp]. Tetradecanoyl-[acp] + NAD+ <=> trans-Tetradec-2-enoyl-[acp] + NADH + H+ (R04966, EC 1.3.1.9). Catalysed by enoyl-[acyl-carrier protein] reductase I: fabI; enoyl-[acyl-carrier protein] reductase II: LCK_00303. Alternatively: Tetradecanoyl-[acp] + NADP+ <=> trans-Tetradec-2-enoyl-[acp] + NADPH + H+ (R04967, EC 1.3.1.10). Catalysed by enoyl-[acyl-carrier protein] reductase I: fabI.
25) Tetradecanoyl-[acp] + Malonyl-[acyl-carrier protein] => 3-Oxohexadecanoyl-[acp]. Tetradecanoyl-[acp] + Malonyl-[acyl-carrier protein] <=> 3-Oxohexadecanoyl-[acp] + CO2 + Acyl-carrier protein (R04968, EC 2.3.1.179). Catalysed by 3-oxoacyl-[acyl-carrier-protein] synthase II: fabF.
26) 3-Oxohexadecanoyl-[acp] <=> (3R)-3-Hydroxypalmitoyl-[acyl-carrier protein]. (3R)-3-Hydroxypalmitoyl-[acyl-carrier protein] + NADP+ <=> 3-Oxohexadecanoyl-[acp] + NADPH + H+ (R04543, EC 1.1.1.100). Catalysed by 3-oxoacyl-[acyl-carrier protein] reductase: LCK_00305, LCK_00746, LCK_01398.
27) (3R)-3-Hydroxypalmitoyl-[acyl-carrier protein] <=> trans-Hexadec-2-enoyl-[acp]. (3R)-3-Hydroxypalmitoyl-[acyl-carrier protein] <=> trans-Hexadec-2-enoyl-[acp] + H2O (R04544, EC 4.2.1.59). Catalysed by 3-hydroxyacyl-[acyl-carrier-protein] dehydratase: fabZ1, fabZ2.
28) trans-Hexadec-2-enoyl-[acp] <=> Hexadecanoyl-[acp]. Hexadecanoyl-[acp] + NAD+ <=> trans-Hexadec-2-enoyl-[acp] + NADH + H+ (R04969, EC 1.3.1.9). Catalysed by enoyl-[acyl-carrier protein] reductase I: fabI; enoyl-[acyl-carrier protein] reductase II: LCK_00303. Alternatively: Hexadecanoyl-[acp] + NADP+ <=> trans-Hexadec-2-enoyl-[acp] + NADPH + H+ (R04970, EC 1.3.1.10). Catalysed by enoyl-[acyl-carrier protein] reductase I: fabI.

Fatty acid biosynthesis, initiation (module M00082, complete in this genome)
1) Acetyl-CoA <=> Malonyl-CoA. ATP + Acetyl-CoA + HCO3- <=> ADP + Orthophosphate + Malonyl-CoA (R00742, EC 6.4.1.2). Catalysed by acetyl-CoA carboxylase, biotin carboxylase subunit: accC (LCK_00309); acetyl-CoA carboxylase carboxyl transferase subunit alpha: accA (LCK_00311); acetyl-CoA carboxylase carboxyl transferase subunit beta: accD (LCK_00310); acetyl-CoA carboxylase biotin carboxyl carrier protein: accB (LCK_00307).
2) Malonyl-CoA => Malonyl-[acyl-carrier protein]. Malonyl-CoA + Acyl-carrier protein <=> CoA + Malonyl-[acyl-carrier protein] (R01626, EC 2.3.1.39). Catalysed by [acyl-carrier-protein] S-malonyltransferase: fabD (LCK_00304).
3) From the substrate of step 1: Acetyl-CoA => Acetyl-[acyl-carrier protein]. Reaction R01624. No gene is listed for this step.
4) Acetyl-[acyl-carrier protein] + Malonyl-[acyl-carrier protein] => Acetoacetyl-[acp]. Reaction R04355 (fabF), as in step 1 of module M00083.
  Alternative to steps 3-4: Acetyl-CoA + Malonyl-[acyl-carrier protein] => Acetoacetyl-[acp]. Acetyl-CoA + Malonyl-[acyl-carrier protein] <=> Acetoacetyl-[acp] + CoA + CO2 (R10707, EC 2.3.1.180). Catalysed by 3-oxoacyl-[acyl-carrier-protein] synthase III: fabH1 (LCK_00230), fabH2 (LCK_00301).

Further reactions
  Hexadecanoic acid => Palmitoyl-CoA. ATP + Hexadecanoic acid + CoA <=> AMP + Palmitoyl-CoA + Diphosphate (R01280, EC 6.2.1.3). Catalysed by long-chain-fatty-acid---CoA ligase: LCK_01704.
  Acyl-[acyl-carrier protein] + Malonyl-[acyl-carrier protein] => 3-Oxoacyl-[acyl-carrier protein]. Acyl-[acyl-carrier protein] + Malonyl-[acyl-carrier protein] <=> 3-Oxoacyl-[acyl-carrier protein] + CO2 + Acyl-carrier protein (R02768, EC 2.3.1.179). Catalysed by 3-oxoacyl-[acyl-carrier-protein] synthase II: fabF.
  3-Oxoacyl-[acyl-carrier protein] <=> (3R)-3-Hydroxyacyl-[acyl-carrier protein]. (3R)-3-Hydroxyacyl-[acyl-carrier protein] + NADP+ <=> 3-Oxoacyl-[acyl-carrier protein] + NADPH + H+ (R02767, EC 1.1.1.100). Catalysed by 3-oxoacyl-[acyl-carrier protein] reductase: LCK_00305, LCK_00746, LCK_01398.
  (3R)-3-Hydroxyacyl-[acyl-carrier protein] <=> trans-2,3-Dehydroacyl-[acyl-carrier protein]. (3R)-3-Hydroxyacyl-[acyl-carrier protein] <=> trans-2,3-Dehydroacyl-[acyl-carrier protein] + H2O (R10208, EC 4.2.1.59). Catalysed by 3-hydroxyacyl-[acyl-carrier-protein] dehydratase: fabZ1, fabZ2.
  trans-2,3-Dehydroacyl-[acyl-carrier protein] <=> Acyl-[acyl-carrier protein]. Acyl-[acyl-carrier protein] + NAD+ <=> trans-2,3-Dehydroacyl-[acyl-carrier protein] + NADH + H+ (R01403, EC 1.3.1.9). Catalysed by enoyl-[acyl-carrier protein] reductase I: fabI; enoyl-[acyl-carrier protein] reductase II: LCK_00303.
  trans-2,3-Dehydroacyl-[acyl-carrier protein] <=> Acyl-[acyl-carrier protein]. Acyl-[acyl-carrier protein] + NADP+ <=> trans-2,3-Dehydroacyl-[acyl-carrier protein] + NADPH + H+ (R01404, EC 1.3.1.10). Catalysed by enoyl-[acyl-carrier protein] reductase I: fabI.
  Hexadecanoyl-[acp] + Malonyl-[acyl-carrier protein] => 3-Oxostearoyl-[acp]. Hexadecanoyl-[acp] + Malonyl-[acyl-carrier protein] <=> 3-Oxostearoyl-[acp] + Acyl-carrier protein + CO2 (R07762, EC 2.3.1.179). Catalysed by 3-oxoacyl-[acyl-carrier-protein] synthase II: fabF.
  3-Oxostearoyl-[acp] <=> (3R)-3-Hydroxyoctadecanoyl-[acyl-carrier protein]. 3-Oxostearoyl-[acp] + NADPH + H+ <=> (3R)-3-Hydroxyoctadecanoyl-[acyl-carrier protein] + NADP+ (R07763, EC 1.1.1.100). Catalysed by 3-oxoacyl-[acyl-carrier protein] reductase: LCK_00305, LCK_00746, LCK_01398.
  (3R)-3-Hydroxyoctadecanoyl-[acyl-carrier protein] <=> (2E)-Octadecenoyl-[acp]. (3R)-3-Hydroxyoctadecanoyl-[acyl-carrier protein] <=> (2E)-Octadecenoyl-[acp] + H2O (R07764, EC 2.3.1.-, 4.2.1.-). Catalysed by 3-hydroxyacyl-[acyl-carrier-protein] dehydratase: fabZ1, fabZ2.
  (2E)-Octadecenoyl-[acp] <=> Octadecanoyl-[acyl-carrier protein]. (2E)-Octadecenoyl-[acp] + NADH + H+ <=> Octadecanoyl-[acyl-carrier protein] + NAD+ (R07765, EC 1.3.1.9). Catalysed by enoyl-[acyl-carrier protein] reductase I: fabI; enoyl-[acyl-carrier protein] reductase II: LCK_00303.
  Long-chain fatty acid => Long-chain acyl-CoA. ATP + Long-chain fatty acid + CoA <=> AMP + Diphosphate + Long-chain acyl-CoA (R00390, EC 6.2.1.3). Catalysed by long-chain-fatty-acid---CoA ligase: LCK_01704.

Other genes on the map
  LCK_00302: Acyl carrier protein [K02078]
  LCK_00448: Acyl carrier protein [K02078]

Modules complete in this genome
  beta-Oxidation, acyl-CoA synthesis (M00086)
  Fatty acid biosynthesis, initiation (M00082)
  Fatty acid biosynthesis, elongation (M00083)
